A KEGG organism pathway
Organism: Agrilactobacillus fermenti (Prokaryotes > Bacteria > Bacilli > Agrilactobacillus)
Projected from a reference pathway through KEGG orthologs, so not all of it need apply to this organism.
Only part of this genome's gene assignments is listed here.

[Reactions]
* 1-Hydroxymethylnaphthalene => 1-Naphthaldehyde. 1-Hydroxymethylnaphthalene + NAD+ <=> 1-Naphthaldehyde + NADH + H+ (R06917, EC 1.1.1.1). Catalysed by acetaldehyde dehydrogenase / alcohol dehydrogenase: ACNAN0_01930, adhE (ACNAN0_08825).
* (2-Naphthyl)methanol => 2-Naphthaldehyde. (2-Naphthyl)methanol + NAD+ <=> 2-Naphthaldehyde + NADH + H+ (R06927, EC 1.1.1.1). Catalysed by acetaldehyde dehydrogenase / alcohol dehydrogenase: ACNAN0_01930, adhE.

The pathway described above: Naphthalene degradation - Agrilactobacillus fermenti
KEGG pathway afk00626
Class: Metabolism > Xenobiotics biodegradation and metabolism
